Clusters of the STRING functional association network
Organism: Cavia porcellus

Mixed, incl. Nuclear estrogen receptor activity, and Protein-tyrosine phosphatase: PTPDC1, LOC100719374, GPER1, LOC100715957, ENSCPOP00000033050
Perilipin, and Negative regulation of sequestering of triglyceride: PNPLA2, CIDEC, Plin2, PLIN1, ABHD5, PLIN5
Mixed, incl. Aspartyl/Asparaginyl beta-hydroxylase, and Glycoprotein hormone beta chain homologues.: ASPHD2, SRRD, PDZD9, H0VGV1_CAVPO, TMEM53, ASPHD1, LOC100728297, LOC100724629, OR2K2, DCST2, Prg4, Llcfc1, ENSCPOP00000023145, FAM222B, C16orf54, TMEM95
Aspartyl/Asparaginyl beta-hydroxylase, and Regulation of heme biosynthetic process: ASPHD2, SRRD, TMEM53, ASPHD1, C16orf54
Mixed, incl. Protein FAM222, and Glycoprotein hormone beta chain homologues.: PDZD9, OR2K2, Prg4, ENSCPOP00000023145, FAM222B
Mixed, incl. Zinc finger, SWIM-type, and Sin3-type complex: ZSWIM6, XKR4, MSANTD1, SAP130, ZSWIM1, ZSWIM5, FAM199X, LOC100714648, LOC100721134, TMEM68, CHCHD7, Zswim9, SINHCAF, LOC100716339, LOC101787639, LOC100724736
Mixed, incl. Sin3-type complex, and Myb/SANT-like DNA-binding domain: XKR4, MSANTD1, SAP130, LOC100714648, LOC100721134, TMEM68, CHCHD7, SINHCAF, LOC100716339, LOC101787639
Myb/SANT-like DNA-binding domain, and Sin3-type complex: MSANTD1, SAP130, LOC100714648, LOC100721134, SINHCAF
Zinc finger, SWIM-type, and Hematopoietic progenitor cell differentiation: ZSWIM6, ZSWIM1, ZSWIM5, FAM199X, Zswim9
Mixed, incl. Mab-21-like, HhH/H2TH-like domain, and TNFs bind their physiological receptors: Ifi30, CASC1, CAPRIN2, GMNN, GINM1, Cgas, EDAR, Eda2r, THRSP, R3HDM1, DDHD2, FA2H, MID1IP1, GTPBP2, MCIDAS, CUNH19orf12, THEM6, SNORC, EDARADD, JRK, GMNC, MAB21L2, MAB21L3, S100A5, FAM222A, DDHD1, TMEM220, Paqr6, SOSTDC1, ZBTB8A, EDA, LOC100717893, TMEM102, MB21D2, MIEF1
Mixed, incl. Mab-21-like, HhH/H2TH-like domain, and Geminin: Ifi30, CASC1, CAPRIN2, GMNN, Cgas, THRSP, R3HDM1, DDHD2, FA2H, GTPBP2, MCIDAS, CUNH19orf12, SNORC, GMNC, MAB21L2, MAB21L3, FAM222A, DDHD1, TMEM102, MB21D2, MIEF1
Mab-21-like, HhH/H2TH-like domain, and Geminin: Ifi30, CAPRIN2, GMNN, Cgas, THRSP, R3HDM1, MCIDAS, GMNC, MAB21L2, MAB21L3, TMEM102, MB21D2, MIEF1
Mab-21-like, HhH/H2TH-like domain, and Spot 14 family: Ifi30, Cgas, THRSP, MAB21L2, TMEM102, MB21D2, MIEF1
Mixed, incl. DDHD domain, and Protein FAM222: DDHD2, FA2H, GTPBP2, CUNH19orf12, FAM222A, DDHD1
Mixed, incl. Trachea gland development, and Tumor necrosis factor receptor superfamily member 19/27/EDAR: GINM1, EDAR, Eda2r, MID1IP1, THEM6, EDARADD, JRK, S100A5, TMEM220, Paqr6, SOSTDC1, ZBTB8A, EDA, LOC100717893
Mixed, incl. Spot 14 family, and CENP-B N-terminal DNA-binding domain: GINM1, MID1IP1, JRK, S100A5, Paqr6, ZBTB8A, LOC100717893
Trachea gland development, and Tumor necrosis factor receptor superfamily member 19/27/EDAR: EDAR, Eda2r, EDARADD, SOSTDC1, EDA
Perilipin, and Kelch motif: RHOBTB3, M6PR, ENSCPOP00000031164, RABEPK, PLIN3
Mostly uncharacterized, incl. Otopetrin, and Domain of unknown function (DUF1908): OTOL1, MAST4, MAST1, TMEM128, TECTB, OC90, PPP1R1B, MAP4K4, TECTA, TNIK, SUSD2, OTOA, ARPP19, Gpr25, H0VYF7_CAVPO, OTOP1, Fxyd3, VSTM2L, OTOP2, MAST3, OTOS, ENSCPOP00000023060, KIAA0930, ENSA, ZNF157, OTOR, TCTA, KRT80, ENSCPOP00000028995, OTOP3, CUNH10orf99, CRADD, MINK1, TLCD5, ARPP21
Mixed, incl. Otopetrin, and Otolith mineralization: OTOL1, TMEM128, TECTB, OC90, TECTA, SUSD2, OTOA, Gpr25, H0VYF7_CAVPO, OTOP1, Fxyd3, OTOP2, OTOS, OTOR, TCTA, OTOP3, CUNH10orf99, CRADD
Mixed, incl. Otopetrin, and Otolith mineralization: OTOL1, TMEM128, TECTB, OC90, TECTA, OTOA, OTOP1, Fxyd3, OTOP2, OTOS, OTOR, TCTA, OTOP3
Mixed, incl. Otolith mineralization, and Detection of gravity: OTOL1, TECTB, OC90, OTOA, OTOP1, OTOS, OTOR
Mixed, incl. Domain of unknown function (DUF1908), and MASTL Facilitates Mitotic Progression: MAST4, MAST1, PPP1R1B, MAP4K4, TNIK, ARPP19, VSTM2L, MAST3, ENSCPOP00000023060, KIAA0930, ENSA, ZNF157, KRT80, ENSCPOP00000028995, MINK1, TLCD5, ARPP21
Mixed, incl. Domain of unknown function (DUF1908), and MASTL Facilitates Mitotic Progression: MAST4, MAST1, MAP4K4, TNIK, ARPP19, MAST3, ENSCPOP00000023060, ENSA, ENSCPOP00000028995, MINK1, TLCD5
MASTL Facilitates Mitotic Progression, and Domain of unknown function (DUF1908): MAST4, ARPP19, MAST3, ENSCPOP00000023060, ENSA
Domain found in NIK1-like kinases, mouse citron and yeast ROM1, ROM2, and Immediate early response: MAP4K4, TNIK, ENSCPOP00000028995, MINK1, TLCD5
Mixed, incl. D4 dopamine receptor binding, and SUZ domain: PPP1R1B, VSTM2L, KIAA0930, ZNF157, KRT80, ARPP21
Mixed, incl. Protein ufmylation, and Phosphatidylinositol phosphate biosynthetic process: DDRGK1, UFSP1, TTC7B, TMEM132A, Tmed6, EEF1AKNMT, TM9SF4, UFL1, CDK5RAP3, UBA5, UFSP2, METTL24, CABCOCO1, H0VL18_CAVPO, SKOR1, ODR4, IGSF6, PLAGL2, FBXO31, LBX1, PLPP6, UFC1, OXR1, IQCF6, SKOR2, GPR182, TMEM62, TEX261, ENSCPOP00000021985, TM9SF2, C2orf50, TMEM164, C6orf89, UBL3, FAM126A, METTL9, TMEM150A, PLPP7, TMEM40, ENSCPOP00000027159, TTC7A, ENSCPOP00000027463, UFM1, Nnat, Tmed5, EDRF1, FAM234B, BLCAP, EFR3A, SH2D5, FAM126B, EFR3B, ST7, Fam156a
Mixed, incl. Protein ufmylation, and Hyccin: DDRGK1, UFSP1, TTC7B, TMEM132A, Tmed6, UFL1, CDK5RAP3, UBA5, UFSP2, H0VL18_CAVPO, SKOR1, ODR4, LBX1, UFC1, OXR1, IQCF6, SKOR2, TMEM62, ENSCPOP00000021985, C2orf50, TMEM164, UBL3, FAM126A, TMEM150A, TMEM40, ENSCPOP00000027159, TTC7A, UFM1, EFR3A, SH2D5, FAM126B, EFR3B, Fam156a
Mixed, incl. Hyccin, and Tetratricopeptide repeat protein 7, N-terminal: TTC7B, TMEM132A, Tmed6, H0VL18_CAVPO, OXR1, IQCF6, TMEM62, ENSCPOP00000021985, C2orf50, TMEM164, FAM126A, TMEM150A, TMEM40, TTC7A, EFR3A, FAM126B, EFR3B, Fam156a
Mixed, incl. Hyccin, and Tetratricopeptide repeat protein 7, N-terminal: TTC7B, H0VL18_CAVPO, OXR1, ENSCPOP00000021985, C2orf50, FAM126A, TMEM150A, TTC7A, EFR3A, FAM126B, EFR3B
Hyccin, and Tetratricopeptide repeat protein 7, N-terminal: TTC7B, FAM126A, TTC7A, EFR3A, FAM126B, EFR3B
Mixed, incl. IQ domain-containing protein F, and Transmembrane protein 132: TMEM132A, Tmed6, IQCF6, TMEM62, TMEM164, TMEM40
Protein ufmylation, and deUFMylase activity: DDRGK1, UFSP1, UFL1, CDK5RAP3, UBA5, UFSP2, SKOR1, ODR4, LBX1, UFC1, SKOR2, UFM1
Protein ufmylation: DDRGK1, UFL1, CDK5RAP3, UBA5, UFSP2, UFC1, UFM1
S100/CaBP-9k-type, calcium binding, subdomain, and Cathelicidin-like: AGER, S100A9, S100A13, FGF16, CAP11, LOC100723758, S100A16, S100A14, LOC100735514, S100B, S100A1, STC1, S100Z
Mixed, incl. Nonaspanin (TM9SF), and sphingosine-1-phosphate phosphatase activity: EEF1AKNMT, TM9SF4, METTL24, CABCOCO1, IGSF6, PLAGL2, FBXO31, PLPP6, GPR182, TM9SF2, METTL9, PLPP7, ENSCPOP00000027463, Nnat, Tmed5, EDRF1, FAM234B, BLCAP
Mixed, incl. Nonaspanin (TM9SF), and sphingosine-1-phosphate phosphatase activity: EEF1AKNMT, TM9SF4, CABCOCO1, PLAGL2, FBXO31, PLPP6, GPR182, TM9SF2, PLPP7, ENSCPOP00000027463, Tmed5, EDRF1, FAM234B
Mixed, incl. Chylomicron assembly, and Geranylgeranyl diphosphate metabolic process: EEF1AKNMT, TM9SF4, PLAGL2, PLPP6, ENSCPOP00000027463, Tmed5
Mixed, incl. RAGE receptor binding, and Regulation of endothelin production: AGER, S100A13, FGF16, S100B, S100A1, S100Z
